Peroxisomal protein import

Organism: Dictyostelium discoideum
Source: Reactome R-DDI-9033241

Inferred computationally, by protein orthology, from the curated human pathway; names of forms and residue numbers follow that pathway's proteins.

References, PMID: 25854684, 26611709, 1680677, 7719337, 26851075, 9653144, 25177298, 8858165, 17028012, 21980954, 9090381, 3693402, 7579687, 26138649, 27977397, 21464226, 26450166, 27941306, 26408939, 9668159, 22371489, 29321502, 26367801, 26220973, 17726030, 20154681, 26497277, 11397814, 28787099, 24865970, 16007078, 22617146, 2654139, 27284042, 22747494, 21976670, 10767286, 12885776, 24508507, 23798008

Parent pathway: Protein localization
Sub-pathways:
- TYSND1 cleaves peroxisomal proteins

Steps, following the curated links (steps without a link are placed after those that make their inputs):

1. PEX5S,L:Cargo binds PEX13:PEX14:PEX2:PEX10:PEX12 (Docking and Translocation Module)
Inputs: PEX5S,L:Cargo protein [cytosol] + PEX13:PEX14:PEX2:PEX10:PEX12 [peroxisomal membrane]
Outputs: PEX5S,L:Cargo:PEX13:PEX14:PEX2:PEX10:PEX12 [peroxisomal membrane]
Where:
  PEX5S,L:Cargo protein = complex of Cargo proteins containing PTS1, pex5
  Cargo proteins containing PTS1 = any of ACOX1, ACOX2 (acox1), ACOX3 (acox1)(2-700), HSD17B4 (mfeB), ECH1(1-328) (ech1), HACL1, CAT (catA), DAO (ddo-1), DDO (ddo-1), HAO1 (haox), IDH1 (idhM), AGXT, PIPOX (DDB_G0280851), MLYCD(40-493) (DDB_G0290089), hmgL(1-325), IDE (DDB_G0287851), NUDT19 (DDB_G0290277)(1-375), NOS2 (redB), MPV17 (DDB_G0277335), TYSND1 (DDB_G0279049)
  PEX13:PEX14:PEX2:PEX10:PEX12 = complex of PEX2:PEX10:PEX12, PEX13:PEX14
  PEX2:PEX10:PEX12 = complex of PEX10, Ghost homologue of PEX2, PEX12
  PEX13:PEX14 = complex of PEX13, PEX14
  PEX5S,L:Cargo:PEX13:PEX14:PEX2:PEX10:PEX12 = complex of PEX5S,L:Cargo protein, PEX13:PEX14:PEX2:PEX10:PEX12
References, PMID: 28765278, 21976670, 10022913, 9653144, 19584060, 8858165, 24235149, 19197237, 23963456
Next: step 2

2. Cargo of PEX5S,L translocates from the cytosol to the peroxisomal matrix
Inputs: PEX5S,L:Cargo:PEX13:PEX14:PEX2:PEX10:PEX12 [peroxisomal membrane]
Outputs: PEX5S,L:PEX13:PEX14:PEX2:PEX10:PEX12 [peroxisomal membrane] + Cargo proteins containing PTS1 [peroxisomal matrix]
Where:
  PEX5S,L:PEX13:PEX14:PEX2:PEX10:PEX12 = complex of pex5, PEX2:PEX10:PEX12, PEX13:PEX14
References, PMID: 28765278, 7719337, 12885776, 28787099, 7790377, 19632994, 26220973, 23963456, 18712838
Next: step 3
Leads on, in another pathway, to: TYSND1 cleaves TYSND1 (in TYSND1 cleaves peroxisomal proteins)

3. PEX2:PEX10:PEX12 binds PEX5S,L (in PEX5S:PEX13:PEX14) and Ub:UBE2D1,2,3
Inputs: PEX5S,L:PEX13:PEX14:PEX2:PEX10:PEX12 [peroxisomal membrane] + Ub:UBE2D1,2,3 [cytosol]
Outputs: PEX2:PEX10:PEX12:PEX5S,L:Ub:UBE2D1,2,3:PEX13:PEX14 [peroxisomal membrane]
Where:
  Ub:UBE2D1,2,3 = complex of Homologues of Ub-C85-UBE2D1, ubiquitin
  Homologues of Ub-C85-UBE2D1 = any of Ub-C85-UBE2D1 (DDB_G0290547), Ub-C85-UBE2D1 (ubcB)
  Ub-C85-UBE2D1 (DDB_G0290547): with S-(glycyl)-L-cysteine (Cys-Gly) at 85
  Ub-C85-UBE2D1 (ubcB): with S-(glycyl)-L-cysteine (Cys-Gly) at 85
  ubiquitin = any of Homologues of RPS27A(1-76), Homologues of UBB(77-152), Homologues of UBB(153-228), ubqO(1-76)
  Homologues of RPS27A(1-76) = any of ubqD(1-76), ubqF(1-76), ubqG(1-76), ubqI(1-76), ubqH(1-76), ubqJ(1-76), ubqB(1-76)
  Homologues of UBB(77-152) = any of ubqD(77-152), ubqF(77-152), ubqG(77-152), ubqI(77-152), ubqH(77-152), ubqJ(77-152), ubqB(77-152)
  Homologues of UBB(153-228) = any of ubqD(153-228), ubqF(153-228), ubqG(153-228), ubqI(153-228), ubqH(153-228), ubqJ(153-228), ubqB(153-228)
  PEX2:PEX10:PEX12:PEX5S,L:Ub:UBE2D1,2,3:PEX13:PEX14 = complex of PEX5S,L:PEX13:PEX14:PEX2:PEX10:PEX12, Ub:UBE2D1,2,3
References, PMID: 10562279, 19208625, 18359941, 21554508, 17726030
Next: step 4

4. PEX2:PEX10:PEX12 monoubiquitinates PEX5S,L at cysteine-11
Inputs: PEX2:PEX10:PEX12:PEX5S,L:Ub:UBE2D1,2,3:PEX13:PEX14 [peroxisomal membrane]
Outputs: PEX2:PEX10:PEX12:Ub:PEX5S,L:PEX13:PEX14 [peroxisomal membrane] + Homologues of UBE2D1 [cytosol]
Catalyst: PEX2:PEX10:PEX12:PEX5S,L:Ub:UBE2D1,2,3:PEX13:PEX14 [peroxisomal membrane], ubiquitin protein ligase activity (EC 2.3.2.-)
Where:
  PEX2:PEX10:PEX12:Ub:PEX5S,L:PEX13:PEX14 = complex of PEX2:PEX10:PEX12, PEX13:PEX14, Ub:PEX5L
  Ub:PEX5L = complex of Ub-C11-PEX5L, ubiquitin
  Ub-C11-PEX5L: with S-(glycyl)-L-cysteine (Cys-Gly) at 11
  Homologues of UBE2D1 = any of UBE2D1 (DDB_G0290547), ubcB(1-147)
References, PMID: 26086376, 26344566, 19208625, 18359941, 8991089, 27597759, 24662292, 21554508, 17726030

5. Cargo of PEX5L:PEX7 translocates from the cytosol to the peroxisomal matrix
Inputs: PEX5L:PEX7:Cargo:PEX13:PEX14:PEX2:PEX10:PEX12 [peroxisomal membrane]
Outputs: Cargo proteins containing PTS2 [peroxisomal matrix] + PEX5L:PEX7:PEX13:PEX14:PEX2:PEX10:PEX12 [peroxisomal membrane]
Where:
  PEX5L:PEX7:Cargo:PEX13:PEX14:PEX2:PEX10:PEX12 = complex of PEX5L:PEX7:Cargo protein, PEX13:PEX14:PEX2:PEX10:PEX12
  PEX5L:PEX7:Cargo protein = complex of PEX7:Cargo proteins, pex5
  PEX7:Cargo proteins = complex of Cargo proteins containing PTS2, PEX7
  Cargo proteins containing PTS2 = any of ACAA1(1-424) (DDB_G0274339), PHYH(1-338) (DDB_G0282495)
  PEX5L:PEX7:PEX13:PEX14:PEX2:PEX10:PEX12 = complex of pex5, PEX2:PEX10:PEX12, PEX13:PEX14, PEX7
References, PMID: 28765278, 15545321, 11546814, 24865970, 9090383, 26138649, 18712838
Next: step 6

6. PEX2:PEX10:PEX12 binds PEX5L (in PEX5L:PEX7:PEX13:PEX14:PEX2:PEX10:PEX12) and Ub:UBE2D1,2,3
Inputs: PEX5L:PEX7:PEX13:PEX14:PEX2:PEX10:PEX12 [peroxisomal membrane] + Ub:UBE2D1,2,3 [cytosol]
Outputs: PEX2:PEX10:PEX12:PEX5L:Ub:UBE2D1,2,3:PEX7:PEX13:PEX14 [peroxisomal membrane]
Where:
  PEX2:PEX10:PEX12:PEX5L:Ub:UBE2D1,2,3:PEX7:PEX13:PEX14 = complex of PEX5L:PEX7:PEX13:PEX14:PEX2:PEX10:PEX12, Ub:UBE2D1,2,3
References, PMID: 10562279, 19208625, 18359941, 21554508, 17726030
Next: step 7

7. PEX2:PEX10:PEX12 monoubiquitinates PEX5L at cysteine-11
Inputs: PEX2:PEX10:PEX12:PEX5L:Ub:UBE2D1,2,3:PEX7:PEX13:PEX14 [peroxisomal membrane]
Outputs: Homologues of UBE2D1 [cytosol] + PEX2:PEX10:PEX12:Ub:PEX5L:PEX7:PEX13:PEX14 [peroxisomal membrane]
Catalyst: PEX2:PEX10:PEX12:PEX5L:Ub:UBE2D1,2,3:PEX7:PEX13:PEX14 [peroxisomal membrane], ubiquitin protein ligase activity (EC 2.3.2.-)
Where:
  PEX2:PEX10:PEX12:Ub:PEX5L:PEX7:PEX13:PEX14 = complex of PEX2:PEX10:PEX12, PEX13:PEX14, PEX7, Ub:PEX5L
References, PMID: 26086376, 26344566, 19208625, 18359941, 8991089, 24865970, 27597759, 21554508

8. PEX7 binds cargo proteins containing PTS2
Inputs: Cargo proteins containing PTS2 + PEX7
Outputs: PEX7:Cargo proteins
Takes place in: cytosol
References, PMID: 9090382, 11931631, 10673331, 25538232, 9090383, 9090381, 22057399, 11781871

Participating genes (sub-pathways included) (35): DDB_G0274339, DDB_G0277335, DDB_G0279049, DDB_G0280851, DDB_G0282495, DDB_G0287851, DDB_G0290089, DDB_G0290277, DDB_G0290547, acox1, agxt, catA, ddo-1, ech1, hacl1, haox, hmgL, idhM, mfeB, pex10, pex12, pex13, pex14, pex5, pex7, redB, ubcB, ubqB, ubqD, ubqF, ubqG, ubqH, ubqI, ubqJ, ubqO